Pathway: RNA polymerase - Zingiber officinale (ginger)
KEGG pathway zof03020
Organism: Zingiber officinale (ginger) (Eukaryotes > Plants > Monocots > Ginger family)
Genes are placed on KEGG's reference pathway by orthology. The organism may not use every step.
Class: Genetic Information Processing > Transcription

## Genes
121970742: DNA-directed RNA polymerase I subunit 1-like [K02999; EC 2.7.7.6]
121975834: DNA-directed RNA polymerase I subunit 1-like [K02999; EC 2.7.7.6]
121989235: DNA-directed RNA polymerase I subunit 2-like isoform X1 [K03002; EC 2.7.7.6]
121998179: DNA-directed RNA polymerase I subunit 2-like isoform X1 [K03002; EC 2.7.7.6]
122036256: DNA-directed RNA polymerase I subunit 2-like isoform X1 [K03002; EC 2.7.7.6]
122055447: DNA-directed RNA polymerase I subunit 2-like isoform X1 [K03002; EC 2.7.7.6]
121997232: DNA-directed RNA polymerase II subunit RPB1 [K03006; EC 2.7.7.6]
121991945: DNA-directed RNA polymerase II subunit RPB2-like [K03010; EC 2.7.7.6]
121991950: DNA-directed RNA polymerase II subunit RPB2-like [K03010; EC 2.7.7.6]
121995853: DNA-directed RNA polymerase II subunit RPB2 [K03010; EC 2.7.7.6]
121995858: DNA-directed RNA polymerase II subunit RPB2-like [K03010; EC 2.7.7.6]
122030920: DNA-directed RNA polymerases II, IV and V subunit 3-like [K03011]
122009767: DNA-directed RNA polymerase III subunit 1-like isoform X1 [K03018; EC 2.7.7.6]
122014796: DNA-directed RNA polymerase III subunit 1-like isoform X1 [K03018; EC 2.7.7.6]
122040482: DNA-directed RNA polymerase III subunit 1-like isoform X1 [K03018; EC 2.7.7.6]
122045004: DNA-directed RNA polymerase III subunit 1-like isoform X1 [K03018; EC 2.7.7.6]
122006974: DNA-directed RNA polymerases I and III subunit RPAC2-like [K03020]
122019403: DNA-directed RNA polymerase III subunit 2-like [K03021; EC 2.7.7.6]
122020791: DNA-directed RNA polymerase III subunit 2-like isoform X1 [K03021; EC 2.7.7.6]
122022492: DNA-directed RNA polymerase III subunit 2-like [K03021; EC 2.7.7.6]
122022753: DNA-directed RNA polymerase III subunit 2-like isoform X1 [K03021; EC 2.7.7.6]
122023159: DNA-directed RNA polymerase III subunit 2-like [K03021; EC 2.7.7.6]
122024476: DNA-directed RNA polymerase III subunit 2-like [K03021; EC 2.7.7.6]
122036237: DNA-directed RNA polymerases I and III subunit RPAC1-like [K03027]
122016157: DNA-directed RNA polymerase subunit alpha-like [K03040; EC 2.7.7.6]
122048609: DNA-directed RNA polymerase subunit alpha-like [K03040; EC 2.7.7.6]
rpoA (41826197): RNA polymerase alpha subunit [K03040; EC 2.7.7.6]
rpoB (41826140): RNA polymerase beta subunit [K03043; EC 2.7.7.6]
rpoC2 (41826138): RNA polymerase beta subunit [K03046; EC 2.7.7.6]
rpoC1 (41826139): RNA polymerase beta [K03046; EC 2.7.7.6]
122027689: DNA-directed RNA polymerase III subunit RPC5 [K14721]
121992178: DNA-directed RNA polymerase IV subunit 1-like [K16250; EC 2.7.7.6]
121996124: DNA-directed RNA polymerase IV subunit 1-like [K16250; EC 2.7.7.6]
122050366: DNA-directed RNA polymerase V subunit 1-like [K16251; EC 2.7.7.6]
122056297: DNA-directed RNA polymerase V subunit 1-like [K16251; EC 2.7.7.6]
121982165: DNA-directed RNA polymerases IV and V subunit 2-like [K16252; EC 2.7.7.6]
121986046: DNA-directed RNA polymerases IV and V subunit 2-like [K16252; EC 2.7.7.6]
